Organism: Calamus simplicifolius
Source: MapMan bin assignment (PLAZA 5.0)

Genes assigned to this bin (3):
- CALSI_Maker00038775
- CALSI_Maker00026379
- CALSI_Maker00042958

MapMan bin: Vesicle trafficking > ER export trafficking > Coat protein II (COPII) coatomer machinery > coat protein recruiting > Sar1-GTPase-regulating protein (Sec16)
Identifier: 22.1.1.2.3
Parent bin: Vesicle trafficking > ER export trafficking > Coat protein II (COPII) coatomer machinery > coat protein recruiting
